EMBL GEMs Intestinibacillus massiliensis type strain Marseille P3216: Purine and Pyrimidine Biosynthesis
Organism: Intestinibacillus massiliensis type strain Marseille P3216
22 reactions and 21 genes.
The model file names no subsystems; reactions are grouped by the subsystem or pathway that their identifiers have in BiGG, VMH, KEGG or MetaCyc, so a group may be only a fragment of its pathway.

- L-Aspartate + GTP + IMP => N6-(1,2-Dicarboxyethyl)-AMP + GDP + 2 H+ + Phosphate in the cytosol. Adenylosuccinate synthase (EC 6.3.4.4), encoded by WP_087066520.1.
- N6-(1,2-Dicarboxyethyl)-AMP <=> AMP + Fumarate in the cytosol. Adenylsuccinate lyase (EC 4.3.2.2), encoded by WP_087065958.1.
- (S)-2-[5-Amino-1-(5-phospho-D-ribosyl)imidazole-4-carboxamido]succinate <=> 5-Amino-1-(5-Phospho-D-ribosyl)imidazole-4-carboxamide + Fumarate in the cytosol. Adenylosuccinate lyase (EC 4.3.2.2), encoded by WP_087065958.1.
- 10-Formyltetrahydrofolate + 5-Amino-1-(5-Phospho-D-ribosyl)imidazole-4-carboxamide <=> 5-Formamido-1-(5-phospho-D-ribosyl)imidazole-4-carboxamide + 5,6,7,8-Tetrahydrofolate in the cytosol. Phosphoribosylaminoimidazolecarboxamide formyltransferase (EC 2.1.2.3), encoded by WP_087065600.1.
- H2O + IMP <=> 5-Formamido-1-(5-phospho-D-ribosyl)imidazole-4-carboxamide in the cytosol. IMP cyclohydrolase (EC 3.5.4.10), encoded by WP_087065600.1.
- 10-Formyltetrahydrofolate + N1-(5-Phospho-D-ribosyl)glycinamide <=> N2-Formyl-N1-(5-phospho-D-ribosyl)glycinamide + H+ + 5,6,7,8-Tetrahydrofolate in the cytosol. Phosphoribosylglycinamide formyltransferase (EC 2.1.2.2), encoded by WP_087065598.1.
- ATP + N2-Formyl-N1-(5-phospho-D-ribosyl)glycinamide + L-Glutamine + H2O => ADP + 2-(Formamido)-N1-(5-phospho-D-ribosyl)acetamidine + L-Glutamate + H+ + Phosphate in the cytosol. Phosphoribosylformylglycinamidine synthase (EC 6.3.5.3), encoded by WP_087064364.1.
- ATP + 2-(Formamido)-N1-(5-phospho-D-ribosyl)acetamidine => ADP + 5-amino-1-(5-phospho-D-ribosyl)imidazole + 2 H+ + Phosphate in the cytosol. Phosphoribosylaminoimidazole synthase (EC 6.3.3.1), encoded by WP_087065597.1.
- 5-amino-1-(5-phospho-D-ribosyl)imidazole + ATP + Bicarbonate => 5-phosphoribosyl-5-carboxyaminoimidazole + ADP + H+ + Phosphate in the cytosol. Phosphoribosylaminoimidazole carboxylase (EC 6.3.4.18), encoded by WP_087064195.1.
- 5-amino-1-(5-phospho-D-ribosyl)imidazole-4-carboxylate <=> 5-phosphoribosyl-5-carboxyaminoimidazole in the cytosol. Phosphoribosylaminoimidazole carboxylase (mutase rxn) (EC 5.4.99.18), encoded by WP_087064195.1 or WP_087066207.1.
- L-Aspartate + Carbamoyl phosphate => N-Carbamoyl-L-aspartate + H+ + Phosphate in the cytosol. Aspartate carbamoyltransferase (EC 2.1.3.2), encoded by WP_087066806.1.
- (S)-Dihydroorotate + H2O <=> N-Carbamoyl-L-aspartate + H+ in the cytosol. Dihydroorotase (EC 3.5.2.3), encoded by WP_087065145.1 or WP_087066382.1.
- ATP + L-Glutamine + H2O + UTP => ADP + CTP + L-Glutamate + 2 H+ + Phosphate in the cytosol. CTP synthase (glutamine) (EC 6.3.4.2), encoded by WP_087065611.1.
- (S)-Dihydroorotate + O2 => Hydrogen peroxide + Orotate in the cytosol. Dihydoorotic acid dehydrogenase  irreversible (EC 1.3.99.11), no gene assigned.
- Orotidine 5'-phosphate + Diphosphate <=> Orotate + 5-Phospho-alpha-D-ribose 1-diphosphate in the cytosol. Orotate phosphoribosyltransferase (EC 2.4.2.10), encoded by WP_087066226.1.
- L-Glutamine + H2O + 5-Phospho-alpha-D-ribose 1-diphosphate => L-Glutamate + Diphosphate + 5-Phospho-beta-D-ribosylamine in the cytosol. Glutamine phosphoribosyldiphosphate amidotransferase (EC 2.4.2.14), encoded by WP_087065595.1.
- ATP + Glycine + 5-Phospho-beta-D-ribosylamine <=> ADP + N1-(5-Phospho-D-ribosyl)glycinamide + H+ + Phosphate in the cytosol. Phosphoribosylglycinamide synthase (EC 6.3.4.13), encoded by WP_087065602.1.
- H2O + IMP + Nicotinamide adenine dinucleotide => H+ + Nicotinamide adenine dinucleotide - reduced + Xanthosine 5'-phosphate in the cytosol. IMP dehydrogenase (EC 1.1.1.205), encoded by WP_087064984.1.
- ATP + L-Glutamine + H2O + Xanthosine 5'-phosphate => AMP + L-Glutamate + GMP + 2 H+ + Diphosphate in the cytosol. GMP synthase (EC 6.3.5.2), encoded by WP_087064325.1 or WP_087064331.1.
- DATP + GMP <=> DADP + GDP in the cytosol. Guanylate kinase  GMPdATP (EC 2.7.4.8), encoded by WP_087065946.1.
- H+ + Orotidine 5'-phosphate => CO2 + UMP in the cytosol. Orotidine-5'-phosphate decarboxylase (EC 4.1.1.23), encoded by WP_087066383.1.
- 5-amino-1-(5-phospho-D-ribosyl)imidazole-4-carboxylate + L-Aspartate + ATP => (S)-2-[5-Amino-1-(5-phospho-D-ribosyl)imidazole-4-carboxamido]succinate + ADP + H+ + Phosphate in the cytosol. Phosphoribosylaminoimidazolesuccinocarboxamide synthase (EC 6.3.2.6), encoded by WP_087065594.1.

Genes: WP_087065958.1, WP_087066520.1, WP_087065600.1, WP_087064195.1, WP_087066207.1, WP_087066806.1, WP_087065611.1, WP_087065145.1, WP_087066382.1, WP_087065598.1, WP_087065946.1, WP_087065595.1, WP_087064325.1, WP_087064331.1, WP_087064984.1, WP_087066383.1, WP_087066226.1, WP_087065602.1, WP_087065597.1, WP_087065594.1, WP_087064364.1